AGORA2 Paeniclostridium sordellii UMC164: Glycine, serine, alanine, and threonine metabolism
Organism: Paeniclostridium sordellii UMC164
11 reactions and 11 genes.
Reactions are grouped by the subsystem they have in other AGORA2 strains.

1. aspartate-semialdehyde dehydrogenase, EC 1.2.1.11
   L-Aspartate 4-semialdehyde + NADP+ + phosphate ⇌ 4-Phospho-L-aspartate + H+ + NADPH  (cytoplasm)
   Genes: Paeniclostridium_sordellii_UMC164__.RAST.CDS.520

2. aspartate kinase, EC 2.7.2.4
   L-aspartate + ATP ⇌ 4-Phospho-L-aspartate + ADP  (cytoplasm)
   Genes: Paeniclostridium_sordellii_UMC164__.RAST.CDS.389

3. Phosphoserine Phosphatase (L-Serine), EC 3.1.3.3
   H2O + O-Phospho-L-serine → phosphate + L-serine  (cytoplasm)
   Genes: Paeniclostridium_sordellii_UMC164__.RAST.CDS.3022

4. Glycine Hydroxymethyltransferase, Reversible, EC 2.1.2.1
   L-serine + 5,6,7,8-Tetrahydrofolate ⇌ Glycine + H2O + 5,10-Methylenetetrahydrofolate  (cytoplasm)
   Genes: Paeniclostridium_sordellii_UMC164__.RAST.CDS.3014

5. glycine-cleavage complex, EC 1.4.4.2
   Glycine + H+ + Lipoylprotein → S-Aminomethyldihydrolipoylprotein + CO2  (cytoplasm)
   Genes: Paeniclostridium_sordellii_UMC164__.RAST.CDS.631 or Paeniclostridium_sordellii_UMC164__.RAST.CDS.630

6. glycine cleavage complex, EC 2.1.2.10
   S-Aminomethyldihydrolipoylprotein + 5,6,7,8-Tetrahydrofolate → Dihydrolipolprotein + 5,10-Methylenetetrahydrofolate + Ammonium  (cytoplasm)
   Genes: unknown gene and Paeniclostridium_sordellii_UMC164__.RAST.CDS.2945

7. glycine-cleavage complex, EC 1.8.1.4
   Dihydrolipolprotein + NAD+ → H+ + Lipoylprotein + NADH  (cytoplasm)
   Genes: Paeniclostridium_sordellii_UMC164__.RAST.CDS.2939 or (Paeniclostridium_sordellii_UMC164__.RAST.CDS.2945 and unknown gene) or (Paeniclostridium_sordellii_UMC164__.RAST.CDS.630 and Paeniclostridium_sordellii_UMC164__.RAST.CDS.2945 and Paeniclostridium_sordellii_UMC164__.RAST.CDS.631)

8. glycine C-acetyltransferase, EC 2.3.1.29
   Acetyl-CoA + Glycine ⇌ L-2-amino-3-oxobutanoic acid + CoA  (cytoplasm)
   Genes: Paeniclostridium_sordellii_UMC164__.RAST.CDS.3198

9. L-threonine dehydrogenase, EC 1.1.1.103
   NAD+ + L-threonine → L-2-amino-3-oxobutanoic acid + H+ + NADH  (cytoplasm)
   Genes: Paeniclostridium_sordellii_UMC164__.RAST.CDS.3197

10. L-Threonine Deaminase, EC 4.3.1.19
   L-threonine → 2-Oxobutanoate + Ammonium  (cytoplasm)
   Genes: Paeniclostridium_sordellii_UMC164__.RAST.CDS.162

11. 2-Oxobutanoate Dehydrogenase, Cytosolic
   2-Oxobutanoate + CoA + NAD+ → CO2 + NADH + Propanoyl-CoA  (cytoplasm)